Tricarboxylic acid cycle in Nothobranchius furzeri

Class: Carbohydrate metabolism. Proteins placed by automatic annotation (unreviewed entries).

Sub-pathway: isocitrate from oxaloacetate
Step 1 of 2: citrate synthase (unknown stereospecificity) (EC 2.3.3.16); citrate (Si)-synthase (EC 2.3.3.1). Genes: CS (A0A1A8B361)
  oxaloacetate + acetyl-CoA + H2O = citrate + CoA + H(+) [RHEA:16845]
Step 2 of 2: aconitate hydratase (EC 4.2.1.3). Genes: ACO2 (A0A1A8AZN9)
  citrate = D-threo-isocitrate [RHEA:10336]

Sub-pathway: succinate from succinyl-CoA (ligase route)
Step 1 of 1: succinate--CoA ligase (ADP-forming) (EC 6.2.1.5). Genes: SUCLA2 (A0A8C6L2N5)
  succinate + ATP + CoA = succinyl-CoA + ADP + phosphate [RHEA:17661]
Step 1 of 1: succinate--CoA ligase (ADP-forming) (EC 6.2.1.5); succinate--CoA ligase (GDP-forming) (EC 6.2.1.4). Genes: SUCLG1 (A0A1A8UQA5)
  succinate + ATP + CoA = succinyl-CoA + ADP + phosphate [RHEA:17661]
  GTP + succinate + CoA = succinyl-CoA + GDP + phosphate [RHEA:22120]
Step 1 of 1: succinate--CoA ligase (GDP-forming) (EC 6.2.1.4). Genes: SUCLG2 (A0A1A8TYJ7)
  GTP + succinate + CoA = succinyl-CoA + GDP + phosphate [RHEA:22120]

Sub-pathway: fumarate from succinate (eukaryal route)
Step 1 of 1: succinate dehydrogenase (EC 1.3.5.1). Genes: SDHB (A0A8C6NNE7)
  a quinone + succinate = fumarate + a quinol [RHEA:40523]
  (R)-malate + a quinone = enol-oxaloacetate + a quinol [RHEA:79827]
  (S)-malate + a quinone = enol-oxaloacetate + a quinol [RHEA:79831]
Step 1 of 1: succinate dehydrogenase (EC 1.3.5.1). Genes: SDHA (A0A8C6NL18)
  a quinone + succinate = fumarate + a quinol [RHEA:40523]
  (R)-malate + a quinone = enol-oxaloacetate + a quinol [RHEA:79827]
  (S)-malate + a quinone = enol-oxaloacetate + a quinol [RHEA:79831]
  a ubiquinone + succinate = a ubiquinol + fumarate [RHEA:13713]
Step 1 of 1: succinate dehydrogenase (EC 1.3.5.1). Genes: SDHB (A0A1A8AAY2)
  a quinone + succinate = fumarate + a quinol [RHEA:40523]
  (S)-malate + a quinone = enol-oxaloacetate + a quinol [RHEA:79831]
  (R)-malate + a quinone = enol-oxaloacetate + a quinol [RHEA:79827]
Step 1 of 1: succinate dehydrogenase (EC 1.3.5.1). Genes: SDHA (A0A8C6KSP2)
  a quinone + succinate = fumarate + a quinol [RHEA:40523]
  (S)-malate + a quinone = enol-oxaloacetate + a quinol [RHEA:79831]
  (R)-malate + a quinone = enol-oxaloacetate + a quinol [RHEA:79827]
  a ubiquinone + succinate = a ubiquinol + fumarate [RHEA:13713]
Step 1 of 1: succinate dehydrogenase (EC 1.3.5.1). Genes: SDHA (A0A8C6KTM4)
  (R)-malate + a quinone = enol-oxaloacetate + a quinol [RHEA:79827]
  (S)-malate + a quinone = enol-oxaloacetate + a quinol [RHEA:79831]
  a ubiquinone + succinate = a ubiquinol + fumarate [RHEA:13713]

Sub-pathway: (S)-malate from fumarate
Step 1 of 1: fumarate hydratase (EC 4.2.1.2). Genes: FH (A0A8C6W091)
  (S)-malate = fumarate + H2O [RHEA:12460]
